Nucleotide-sugar metabolism in Secundilactobacillus odoratitofui DSM 19909 = JCM 15043

Class: Carbohydrate metabolism. Proteins placed by automatic annotation (unreviewed entries).

Member: UTP--glucose-1-phosphate uridylyltransferase (EC 2.7.7.9). Genes: FD04_GL002032 (A0A0R1LXY2)
  alpha-D-glucose 1-phosphate + UTP + H(+) = UDP-alpha-D-glucose + diphosphate [RHEA:19889]
